Organism: Pachycephala philippinensis. Proteins placed by automatic annotation (unreviewed entries).

Member: Delta(14)-sterol reductase (EC 1.3.1.70). Genes: Lbr (PACPHI_R00327, A0A7K9PLH7)
  4,4-dimethyl-5alpha-cholesta-8,24-dien-3beta-ol + NADP(+) = 4,4-dimethyl-5alpha-cholesta-8,14,24-trien-3beta-ol + NADPH + H(+) [RHEA:18561]
  5alpha-cholest-8,14-dien-3beta-ol + NADPH + H(+) = 5alpha-cholest-8-en-3beta-ol + NADP(+) [RHEA:46456]
  4,4-dimethyl-8,14-cholestadien-3beta-ol + NADPH + H(+) = 4,4-dimethyl-5alpha-cholest-8-en-3beta-ol + NADP(+) [RHEA:46812]
Member: 7-dehydrocholesterol reductase (EC 1.3.1.21). Genes: Dhcr7 (PACPHI_R14241, A0A7K9PYY3)
  cholesterol + NADP(+) = 7-dehydrocholesterol + NADPH + H(+) [RHEA:23984]
  7-dehydrodesmosterol + NADPH + H(+) = desmosterol + NADP(+) [RHEA:46740]

Pathway: cholesterol biosynthesis (steroid biosynthesis) in Pachycephala philippinensis.
